Pathway: Aminoacyl-tRNA biosynthesis - Ignavibacterium album
KEGG pathway ial00970
Organism: Ignavibacterium album (Prokaryotes > Bacteria > Ignavibacteriota > Ignavibacterium)
Derived from the reference map by orthology, which does not show that the pathway is active here.
Class: Genetic Information Processing > Translation

Reactions
L-Tyrosine => L-Tyrosyl-tRNA(Tyr). ATP + L-Tyrosine + tRNA(Tyr) <=> AMP + Diphosphate + L-Tyrosyl-tRNA(Tyr) (R02918, EC 6.1.1.1). Catalysed by tyrosyl-tRNA synthetase: tyrS (IALB_1745).
L-Alanine => L-Alanyl-tRNA. ATP + L-Alanine + tRNA(Ala) <=> AMP + Diphosphate + L-Alanyl-tRNA (R03038, EC 6.1.1.7). Catalysed by alanyl-tRNA synthetase: alaS (IALB_0035).
L-Arginine => L-Arginyl-tRNA(Arg). ATP + L-Arginine + tRNA(Arg) <=> AMP + Diphosphate + L-Arginyl-tRNA(Arg) (R03646, EC 6.1.1.19). Catalysed by arginyl-tRNA synthetase: argS (IALB_2384).
L-Asparagine => L-Asparaginyl-tRNA(Asn). ATP + L-Asparagine + tRNA(Asn) <=> AMP + Diphosphate + L-Asparaginyl-tRNA(Asn) (R03648, EC 6.1.1.22). Catalysed by asparaginyl-tRNA synthetase: asnS (IALB_1872).
L-Asparaginyl-tRNA(Asn) => L-Aspartyl-tRNA(Asn). L-Asparaginyl-tRNA(Asn) + L-Glutamate + Orthophosphate + ADP <=> L-Aspartyl-tRNA(Asn) + L-Glutamine + ATP + H2O (R04212, EC 6.3.5.6). Catalysed by aspartyl-tRNA(Asn)/glutamyl-tRNA(Gln) amidotransferase subunit A: gatA (IALB_2099); aspartyl-tRNA(Asn)/glutamyl-tRNA(Gln) amidotransferase subunit B: gatB (IALB_2230); aspartyl-tRNA(Asn)/glutamyl-tRNA(Gln) amidotransferase subunit C: gatC (IALB_2044).
L-Cysteine => L-Cysteinyl-tRNA(Cys). ATP + L-Cysteine + tRNA(Cys) <=> AMP + Diphosphate + L-Cysteinyl-tRNA(Cys) (R03650, EC 6.1.1.16). Catalysed by cysteinyl-tRNA synthetase: cysS (IALB_0477).
L-Glutamine => Glutaminyl-tRNA. ATP + L-Glutamine + tRNA(Gln) <=> AMP + Diphosphate + Glutaminyl-tRNA (R03652, EC 6.1.1.18). Catalysed by glutaminyl-tRNA synthetase: IALB_1770.
Glutaminyl-tRNA => L-Glutamyl-tRNA(Gln). Glutaminyl-tRNA + L-Glutamate + Orthophosphate + ADP <=> L-Glutamyl-tRNA(Gln) + L-Glutamine + ATP + H2O (R03905, EC 6.3.5.7). Catalysed by aspartyl-tRNA(Asn)/glutamyl-tRNA(Gln) amidotransferase subunit A: gatA; aspartyl-tRNA(Asn)/glutamyl-tRNA(Gln) amidotransferase subunit B: gatB; aspartyl-tRNA(Asn)/glutamyl-tRNA(Gln) amidotransferase subunit C: gatC.
Glycine => Glycyl-tRNA(Gly). ATP + Glycine + tRNA(Gly) <=> AMP + Diphosphate + Glycyl-tRNA(Gly) (R03654, EC 6.1.1.14). Catalysed by glycyl-tRNA synthetase: glyS1 (IALB_2612).
L-Histidine => L-Histidyl-tRNA(His). ATP + L-Histidine + tRNA(His) <=> AMP + Diphosphate + L-Histidyl-tRNA(His) (R03655, EC 6.1.1.21). Catalysed by histidyl-tRNA synthetase: hisS (IALB_0873).
L-Isoleucine => L-Isoleucyl-tRNA(Ile). ATP + L-Isoleucine + tRNA(Ile) <=> AMP + Diphosphate + L-Isoleucyl-tRNA(Ile) (R03656, EC 6.1.1.5). Catalysed by isoleucyl-tRNA synthetase: ileS (IALB_0473).
L-Leucine => L-Leucyl-tRNA. ATP + L-Leucine + tRNA(Leu) <=> AMP + Diphosphate + L-Leucyl-tRNA (R03657, EC 6.1.1.4). Catalysed by leucyl-tRNA synthetase: leuS (IALB_2645).
L-Lysine => L-Lysyl-tRNA. ATP + L-Lysine + tRNA(Lys) <=> AMP + Diphosphate + L-Lysyl-tRNA (R03658, EC 6.1.1.6). Catalysed by lysyl-tRNA synthetase, class II: lysS (IALB_1561).
L-Methionine => L-Methionyl-tRNA. ATP + L-Methionine + tRNA(Met) <=> AMP + Diphosphate + L-Methionyl-tRNA (R03659, EC 6.1.1.10). Catalysed by methionyl-tRNA synthetase: metG (IALB_0460).
L-Methionyl-tRNA + 10-Formyltetrahydrofolate <=> Tetrahydrofolate + N-Formylmethionyl-tRNA (R03940, EC 2.1.2.9). Catalysed by methionyl-tRNA formyltransferase: fmt (IALB_2150).
L-Phenylalanine => L-Phenylalanyl-tRNA(Phe). ATP + L-Phenylalanine + tRNA(Phe) <=> AMP + Diphosphate + L-Phenylalanyl-tRNA(Phe) (R03660, EC 6.1.1.20). Catalysed by phenylalanyl-tRNA synthetase alpha chain: pheS (IALB_1439); phenylalanyl-tRNA synthetase beta chain: pheT (IALB_1440).
L-Proline => L-Prolyl-tRNA(Pro). ATP + L-Proline + tRNA(Pro) <=> AMP + Diphosphate + L-Prolyl-tRNA(Pro) (R03661, EC 6.1.1.15). Catalysed by prolyl-tRNA synthetase: proS (IALB_3162).
L-Serine => L-Seryl-tRNA(Ser). ATP + L-Serine + tRNA(Ser) <=> AMP + Diphosphate + L-Seryl-tRNA(Ser) (R03662, EC 6.1.1.11). Catalysed by seryl-tRNA synthetase: serS (IALB_2642).
L-Threonine => L-Threonyl-tRNA(Thr). ATP + L-Threonine + tRNA(Thr) <=> AMP + Diphosphate + L-Threonyl-tRNA(Thr) (R03663, EC 6.1.1.3). Catalysed by threonyl-tRNA synthetase: thrS (IALB_1435).
L-Tryptophan => L-Tryptophanyl-tRNA(Trp). ATP + L-Tryptophan + tRNA(Trp) <=> AMP + Diphosphate + L-Tryptophanyl-tRNA(Trp) (R03664, EC 6.1.1.2). Catalysed by tryptophanyl-tRNA synthetase: trpS (IALB_1556).
L-Valine => L-Valyl-tRNA(Val). ATP + L-Valine + tRNA(Val) <=> AMP + Diphosphate + L-Valyl-tRNA(Val) (R03665, EC 6.1.1.9). Catalysed by valyl-tRNA synthetase: valS (IALB_0163).
L-Aspartate => L-Aspartyl-tRNA(Asp). tRNA(Asp) + L-Aspartate + ATP <=> L-Aspartyl-tRNA(Asp) + Diphosphate + AMP (R05577, EC 6.1.1.12). Catalysed by aspartyl-tRNA synthetase: aspS (IALB_0549).
L-Glutamate => L-Glutamyl-tRNA(Glu). tRNA(Glu) + L-Glutamate + ATP <=> L-Glutamyl-tRNA(Glu) + Diphosphate + AMP (R05578, EC 6.1.1.17). Catalysed by glutamyl-tRNA synthetase: IALB_1767.
L-Serine => L-Seryl-tRNA(Sec). ATP + L-Serine + tRNA(Sec) <=> AMP + Diphosphate + L-Seryl-tRNA(Sec) (R08218, EC 6.1.1.11). Catalysed by seryl-tRNA synthetase: serS.

Other genes on the map
IALB_3213: tRNA-Met [K14230]
IALB_3214: tRNA-Lys [K14229]
IALB_3215: tRNA-Ile [K14227]
IALB_3216: tRNA-Ala [K14218]
IALB_3217: tRNA-Arg [K14219]
IALB_3218: tRNA-Tyr [K14236]
IALB_3219: tRNA-Gly [K14225]
IALB_3220: tRNA-Thr [K14234]
IALB_3221: tRNA-Trp [K14235]
IALB_3222: tRNA-Gln [K14223]
IALB_3223: tRNA-Thr [K14234]
IALB_3224: tRNA-Leu [K14228]
IALB_3225: tRNA-Gly [K14225]
IALB_3226: tRNA-Val [K14237]
IALB_3227: tRNA-Leu [K14228]
IALB_3228: tRNA-Gln [K14223]
IALB_3229: tRNA-Glu [K14224]
IALB_3230: tRNA-Met [K14230]
IALB_3231: tRNA-Leu [K14228]
IALB_3232: tRNA-Val [K14237]
IALB_3233: tRNA-Cys [K14222]
IALB_3234: tRNA-Gly [K14225]
IALB_3235: tRNA-Pro [K14232]
IALB_3236: tRNA-Arg [K14219]
IALB_3237: tRNA-His [K14226]
IALB_3238: tRNA-Glu [K14224]
IALB_3239: tRNA-Pro [K14232]
IALB_3240: tRNA-Arg [K14219]
IALB_3241: tRNA-Arg [K14219]
IALB_3242: tRNA-Ala [K14218]
IALB_3243: tRNA-Leu [K14228]
IALB_3244: tRNA-Leu [K14228]
IALB_3245: tRNA-Ser [K14233]
IALB_3246: tRNA-Ser [K14233]
IALB_3247: tRNA-Ser [K14233]
IALB_3248: tRNA-Asp [K14221]
IALB_3249: tRNA-Phe [K14231]
IALB_3250: tRNA-Pro [K14232]
IALB_3251: tRNA-Thr [K14234]
IALB_3252: tRNA-Met [K14230]
IALB_3253: tRNA-Asn [K14220]
IALB_3254: tRNA-Arg [K14219]
IALB_3255: tRNA-Ala [K14218]
IALB_3256: tRNA-Ser [K14233]
IALB_3257: tRNA-Lys [K14229]

Compounds on the reference map, across all species
L-Glutamate; Glycine; L-Alanine; L-Lysine; L-Aspartate; L-Arginine; L-Glutamine; L-Serine; L-Methionine; L-Tryptophan; L-Phenylalanine; L-Tyrosine; L-Cysteine; Tetrahydrofolate; L-Leucine; L-Histidine; L-Proline; L-Asparagine; L-Valine; L-Threonine; 10-Formyltetrahydrofolate; L-Isoleucine; L-Alanyl-tRNA; O-Phospho-L-serine; L-Lysyl-tRNA; L-Leucyl-tRNA; L-Arginyl-tRNA(Arg); Glutaminyl-tRNA; Glycyl-tRNA(Gly); L-Methionyl-tRNA; L-Seryl-tRNA(Ser); L-Valyl-tRNA(Val); L-Prolyl-tRNA(Pro); L-Tyrosyl-tRNA(Tyr); L-Aspartyl-tRNA(Asp); L-Glutamyl-tRNA(Glu); L-Histidyl-tRNA(His); L-Threonyl-tRNA(Thr); L-Cysteinyl-tRNA(Cys); L-Isoleucyl-tRNA(Ile); N-Formylmethionyl-tRNA; L-Asparaginyl-tRNA(Asn); L-Phenylalanyl-tRNA(Phe); L-Tryptophanyl-tRNA(Trp); L-Glutamyl-tRNA(Gln); L-Aspartyl-tRNA(Asn); L-Seryl-tRNA(Sec); L-Selenocysteinyl-tRNA(Sec); L-Pyrrolysine; O-Phosphoseryl-tRNA(Sec); O-Phosphoseryl-tRNA(Cys); L-Pyrrolysyl-tRNA(Pyl)

Related pathways
Alanine, aspartate and glutamate metabolism; Glycine, serine and threonine metabolism; Cysteine and methionine metabolism; Valine, leucine and isoleucine biosynthesis; Lysine biosynthesis; Arginine and proline metabolism; Histidine metabolism; Tryptophan metabolism; Phenylalanine, tyrosine and tryptophan biosynthesis
